Sphingolipid metabolism in Sporisorium reilianum SRZ2

Class: Lipid metabolism. Proteins placed by automatic annotation (unreviewed entries).

Other members. Genes: sr15379 (E6ZNW1), sr10951.2 (E6ZVI5)
